Xylan degradation in Aspergillus felis

Class: Glycan degradation. Proteins placed by automatic annotation (unreviewed entries).

Member: tryprostatin B 6-hydroxylase (EC 1.14.14.118). Genes: CNMCM7691_004101 (A0A8H6R0P9)
  tryprostatin B + reduced [NADPH--hemoprotein reductase] + O2 = 6-hydroxytryprostatin B + oxidized [NADPH--hemoprotein reductase] + H2O + H(+) [RHEA:35955]
Other members. Genes: CNMCM7691_005993 (A0A8H6PPD2), CNMCM7691_008527 (A0A8H6QKC6), CNMCM7691_008612 (A0A8H6QLT0), CNMCM7691_006704 (A0A8H6QRH3), CNMCM7691_006851 (A0A8H6QS47), CNMCM7691_005215 (A0A8H6R3A1), CNMCM7691_004983 (A0A8H6R5T7), CNMCM7691_007020 (A0A8H6V5B2), CNMCM7691_008049 (A0A8H6V9T4), CNMCM7691_005130 (A0A8H6V9V3), CNMCM7691_004770 (A0A8H6VEN4)
